Cellular respiration > tricarboxylic acid cycle > succinate dehydrogenase complex > components > component SDH6
Medicago truncatula, MapMan bin assignment (PLAZA 5.0)

Identifier: 2.3.6.1.6
Parent bin: Cellular respiration > tricarboxylic acid cycle > succinate dehydrogenase complex > components

Genes assigned to this bin (1):
- Medtr4g084320
